Organism: Salix dunnii. Proteins placed by automatic annotation (unreviewed entries).

Sub-pathway: (S)-lactate from pyruvate
Step 1 of 1: L-lactate dehydrogenase (EC 1.1.1.27). Genes: SADUNF_Sadunf03G0080300 (A0A835N492), SADUNF_Sadunf01G0098100 (A0A835NAD7)
  (S)-lactate + NAD(+) = pyruvate + NADH + H(+) [RHEA:23444]

Pathway: pyruvate fermentation to lactate (fermentation) in Salix dunnii.
